EMBL GEMs Actinopolymorpha cephalotaxi CPCC 202808: Glycine, serine, alanine, and threonine metabolism
Organism: Actinopolymorpha cephalotaxi CPCC 202808
4 reactions and 4 genes.
The model file names no subsystems; reactions are grouped by the subsystem or pathway that their identifiers have in BiGG, VMH, KEGG or MetaCyc, so a group may be only a fragment of its pathway.

- L-2-Amino-3-oxobutanoate + CoA => Acetyl-CoA + Glycine in the cytosol. Glycine C acetyltransferase  irreversible (EC 2.3.1.37), encoded by WP_092885829.1.
- L-Homoserine + NAD+ <=> L-Aspartate 4-semialdehyde + H+ + NADH in the cytosol. HSDx (EC 1.1.1.3), encoded by WP_092887273.1.
- L-Allo-threonine => Acetaldehyde + Glycine in the cytosol. L-allo-Threonine Aldolase (EC 4.1.2.5), encoded by WP_092881234.1 or WP_092885101.1.
- L-Threonine => Acetaldehyde + Glycine in the cytosol. Threonine aldolase (EC 4.1.2.5), encoded by WP_092881234.1 or WP_092885101.1.

Genes: WP_092885829.1, WP_092887273.1, WP_092881234.1, WP_092885101.1